Organism: Heliophilum fasciatum. Proteins placed by automatic annotation (unreviewed entries).

Sub-pathway: L-homoserine from L-aspartate
Step 1 of 3: aspartate kinase (EC 2.7.2.4). Genes: EDD73_1179 (A0A4R2RKW8)
  L-aspartate + ATP = 4-phospho-L-aspartate + ADP [RHEA:23776]
Step 2 of 3: aspartate-semialdehyde dehydrogenase (EC 1.2.1.11). Genes: asd (EDD73_10991, A0A4R2RPB4)
  L-aspartate 4-semialdehyde + phosphate + NADP(+) = 4-phospho-L-aspartate + NADPH + H(+) [RHEA:24284]
Step 3 of 3: homoserine dehydrogenase (EC 1.1.1.3). Genes: EDD73_1176 (A0A4R2RUH2)
  L-homoserine + NADP(+) = L-aspartate 4-semialdehyde + NADPH + H(+) [RHEA:15761]

Sub-pathway: L-methionine from L-homocysteine (MetH route)
Step 1 of 1: methionine synthase (EC 2.1.1.13). Genes: EDD73_104104 (A0A4R2S737)
  (6S)-5-methyl-5,6,7,8-tetrahydrofolate + L-homocysteine = (6S)-5,6,7,8-tetrahydrofolate + L-methionine [RHEA:11172]

Sub-pathway: O-acetyl-L-homoserine from L-homoserine
Step 1 of 1: homoserine O-acetyltransferase (EC 2.3.1.31). Genes: metXA (EDD73_13624, A0A4R2RMS2)
  L-homoserine + acetyl-CoA = O-acetyl-L-homoserine + CoA [RHEA:13701]

Pathway: L-methionine biosynthesis via de novo pathway (amino-acid biosynthesis) in Heliophilum fasciatum.
